Glycosphingolipid biosynthesis - lacto and neolacto series - Aythya fuligula (tufted duck)
KEGG pathway aful00601
Organism: Aythya fuligula (tufted duck) (Eukaryotes > Animals > Birds > Anseriformes)
Projected from a reference pathway through KEGG orthologs, so not all of it need apply to this organism.
Class: Metabolism > Glycan biosynthesis and metabolism

[Glycosphingolipid biosynthesis, lacto-series, LacCer => Lc4Cer (module M00070, complete in this genome)]
1. Lactosylceramide => Lc3Cer. UDP-N-acetyl-D-glucosamine + Lactosylceramide <=> UDP + Lc3Cer (R05971, EC 2.4.1.206). Catalysed by beta-1,3-N-acetylglucosaminyltransferase 5: B3GNT5 (116492581).
2. Lc3Cer => Lc4Cer. UDP-D-galactose + Lc3Cer <=> UDP + Lc4Cer (R06006, EC 2.4.1.86). Catalysed by beta-1,3-galactosyltransferase 5: B3GALT5 (116496211); beta-1,3-galactosyltransferase 1: B3GALT1 (116490794); beta-1,3-galactosyltransferase 2: 116500050, B3GALT2 (116491702).

[Further reactions]
* Lc3Cer => Paragloboside. UDP-D-galactose + Lc3Cer <=> UDP + Paragloboside (R05977, EC 2.4.1.275, 2.4.1.-). Catalysed by beta-1,4-galactosyltransferase 1: B4GALT1 (116500363); beta-1,4-galactosyltransferase 2: B4GALT2 (116492193); beta-1,4-galactosyltransferase 3: B4GALT3 (116496696); beta-1,4-galactosyltransferase 4: B4GALT4 (116496664).
* Lc4Cer => 3'-isoLM1. CMP-N-acetylneuraminate + Lc4Cer <=> CMP + 3'-isoLM1 (R06153, EC 2.4.3.6). Catalysed by N-acetyllactosaminide alpha-2,3-sialyltransferase (sialyltransferase 6): ST3GAL3 (116492133); beta-galactoside alpha-2,3-sialyltransferase (sialyltransferase 4C): ST3GAL4 (116497865).
* 3'-isoLM1 => Fuc-3'-isoLM1. GDP-L-fucose + 3'-isoLM1 <=> GDP + Fuc-3'-isoLM1 (R06165, EC 2.4.1.65). Catalysed by galactoside 3(4)-fucosyltransferase 3: FUT6 (116499200).
* Lc4Cer => Fuc-Lc4Cer. GDP-L-fucose + Lc4Cer <=> GDP + Fuc-Lc4Cer (R06155, EC 2.4.1.65). Catalysed by galactoside 3(4)-fucosyltransferase 3: FUT6.
* IV2Fuc-Lc4Cer => IV2Fuc,III4Fuc-Lc4Cer. GDP-L-fucose + IV2Fuc-Lc4Cer <=> GDP + IV2Fuc,III4Fuc-Lc4Cer (R06163, EC 2.4.1.65). Catalysed by galactoside 3(4)-fucosyltransferase 3: FUT6.
* Type IA glycolipid => ALeb glycolipid. GDP-L-fucose + Type IA glycolipid <=> GDP + ALeb glycolipid (R06162, EC 2.4.1.65). Catalysed by galactoside 3(4)-fucosyltransferase 3: FUT6.
* Type IB glycolipid => BLeb glycolipid. GDP-L-fucose + Type IB glycolipid <=> GDP + BLeb glycolipid (R06164, EC 2.4.1.65). Catalysed by galactoside 3(4)-fucosyltransferase 3: FUT6.
* Paragloboside => nLc5Cer. UDP-N-acetyl-D-glucosamine + Paragloboside <=> UDP + nLc5Cer (R05975, EC 2.4.1.149). Catalysed by N-acetyllactosaminide beta-1,3-N-acetylglucosaminyltransferase: B3GNT2 (116487862); beta-1,3-N-acetylglucosaminyltransferase 4: B3GNT4 (116496201).
* nLc5Cer => nLc6Cer. UDP-D-galactose + nLc5Cer <=> UDP + nLc6Cer (R06033, EC 2.4.1.-). Catalysed by beta-1,4-galactosyltransferase 1: B4GALT1; beta-1,4-galactosyltransferase 3: B4GALT3; beta-1,4-galactosyltransferase 4: B4GALT4.
* nLc6Cer => nLc7Cer. UDP-N-acetyl-D-glucosamine + nLc6Cer <=> UDP + nLc7Cer (R05974, EC 2.4.1.149). Catalysed by N-acetyllactosaminide beta-1,3-N-acetylglucosaminyltransferase: B3GNT2.
* VI2Fuc-nLc6 => (Gal)3 (Glc)1 (GlcNAc)2 (LFuc)2 (Cer)1. GDP-L-fucose + VI2Fuc-nLc6 <=> GDP + G00081 (R06076, EC 2.4.1.152, 2.4.1.65). Catalysed by galactoside 3(4)-fucosyltransferase 3: FUT6; 4-galactosyl-N-acetylglucosaminide 3-alpha-L-fucosyltransferase: FUT9 (116487092); galactoside alpha-1,3-fucosyltransferase 4: FUT4 (116501884).
* (Gal)3 (Glc)1 (GlcNAc)2 (LFuc)2 (Cer)1 => Trifucosyl Lewis y. GDP-L-fucose + G00081 <=> GDP + Trifucosyl Lewis y (R06227, EC 2.4.1.152, 2.4.1.65, 2.4.1.-). Catalysed by galactoside 3(4)-fucosyltransferase 3: FUT6; 4-galactosyl-N-acetylglucosaminide 3-alpha-L-fucosyltransferase: FUT9; galactoside alpha-1,3-fucosyltransferase 4: FUT4.
* nLc6Cer => VI3NeuAc-nLc6Cer. CMP-N-acetylneuraminate + nLc6Cer <=> CMP + VI3NeuAc-nLc6Cer (R06037, EC 2.4.3.6). Catalysed by N-acetyllactosaminide alpha-2,3-sialyltransferase (sialyltransferase 10): ST3GAL6 (116496814).
* nLc6Cer => V3Fuc-nLc6Cer. GDP-L-fucose + nLc6Cer <=> GDP + V3Fuc-nLc6Cer (R06038, EC 2.4.1.152, 2.4.1.65, 2.4.1.-). Catalysed by galactoside 3(4)-fucosyltransferase 3: FUT6; 4-galactosyl-N-acetylglucosaminide 3-alpha-L-fucosyltransferase: FUT9; galactoside alpha-1,3-fucosyltransferase 4: FUT4.
* V3Fuc-nLc6Cer => V3Fuc,III3Fuc-nLc6Cer. GDP-L-fucose + V3Fuc-nLc6Cer <=> GDP + V3Fuc,III3Fuc-nLc6Cer (R06221, EC 2.4.1.152, 2.4.1.65, 2.4.1.-). Catalysed by galactoside 3(4)-fucosyltransferase 3: FUT6; 4-galactosyl-N-acetylglucosaminide 3-alpha-L-fucosyltransferase: FUT9; galactoside alpha-1,3-fucosyltransferase 4: FUT4.
* nLc6Cer => (Gal)3 (Glc)1 (GlcNAc)3 (Cer)1. UDP-N-acetyl-D-glucosamine + nLc6Cer <=> UDP + G00077 (R06189, EC 2.4.1.150). Catalysed by N-acetyllactosaminide beta-1,6-N-acetylglucosaminyltransferase: 116485591, 116485592.
* nLc6Cer => III3Fuc-nLc6Cer. GDP-L-fucose + nLc6Cer <=> GDP + III3Fuc-nLc6Cer (R06230, EC 2.4.1.152, 2.4.1.65, 2.4.1.-). Catalysed by galactoside 3(4)-fucosyltransferase 3: FUT6; 4-galactosyl-N-acetylglucosaminide 3-alpha-L-fucosyltransferase: FUT9; galactoside alpha-1,3-fucosyltransferase 4: FUT4.
* Type II B antigen => III3,IV2Fuca,IV3Gala-nLc4-Cer. Type II B antigen + GDP-L-fucose <=> III3,IV2Fuca,IV3Gala-nLc4-Cer + GDP (R13174, EC 2.4.1.65). Catalysed by galactoside 3(4)-fucosyltransferase 3: FUT6.
* IV2Fuc-nLc4Cer => III3,IV2Fuc-nLc4Cer. GDP-L-fucose + IV2Fuc-nLc4Cer <=> GDP + III3,IV2Fuc-nLc4Cer (R06095, EC 2.4.1.152, 2.4.1.65, 2.4.1.-). Catalysed by galactoside 3(4)-fucosyltransferase 3: FUT6; 4-galactosyl-N-acetylglucosaminide 3-alpha-L-fucosyltransferase: FUT9; galactoside alpha-1,3-fucosyltransferase 4: FUT4.
* Type II A antigen => III3,IV2Fuca,IV3GalNAca-nLc4-Cer. Type II A antigen + GDP-L-fucose <=> III3,IV2Fuca,IV3GalNAca-nLc4-Cer + GDP (R13173, EC 2.4.1.65). Catalysed by galactoside 3(4)-fucosyltransferase 3: FUT6.
* Paragloboside => III3Fuc-nLc4Cer. GDP-L-fucose + Paragloboside <=> GDP + III3Fuc-nLc4Cer (R06025, EC 2.4.1.152, 2.4.1.65, 2.4.1.-). Catalysed by galactoside 3(4)-fucosyltransferase 3: FUT6; 4-galactosyl-N-acetylglucosaminide 3-alpha-L-fucosyltransferase: FUT9; galactoside alpha-1,3-fucosyltransferase 4: FUT4.
* Paragloboside => Sialyl-3-paragloboside. CMP-N-acetylneuraminate + Paragloboside <=> CMP + Sialyl-3-paragloboside (R06026, EC 2.4.3.6). Catalysed by N-acetyllactosaminide alpha-2,3-sialyltransferase (sialyltransferase 10): ST3GAL6.
* Sialyl-3-paragloboside => 3',8'-LD1. CMP-N-acetylneuraminate + Sialyl-3-paragloboside <=> CMP + 3',8'-LD1 (R06032, EC 2.4.3.8). Catalysed by alpha-N-acetylneuraminate alpha-2,8-sialyltransferase (sialyltransferase 8A): ST8SIA1 (116502321).
* Sialyl-3-paragloboside => IV3NeuAc,III3Fuc-nLc4Cer. GDP-L-fucose + Sialyl-3-paragloboside <=> GDP + IV3NeuAc,III3Fuc-nLc4Cer (R06075, EC 2.4.1.65, 2.4.1.-). Catalysed by galactoside 3(4)-fucosyltransferase 3: FUT6; galactoside alpha-1,3-fucosyltransferase 4: FUT4; galactoside alpha-1,3-fucosyltransferase 7: FUT7 (116496966).
* Paragloboside => IV4Gala-nLc4-Cer. UDP-D-galactose + Paragloboside <=> UDP + IV4Gala-nLc4-Cer (R11375, EC 2.4.1.228). Catalysed by lactosylceramide 4-alpha-galactosyltransferase: A4GALT (116496629).
* Paragloboside => PX2. UDP-N-acetyl-D-galactosamine + Paragloboside <=> UDP + PX2 (R11378, EC 2.4.1.79). Catalysed by galactosylgalactosylglucosylceramide beta-D-acetylgalactosaminyltransferase: B3GALNT1 (116492328).
* nLc8Cer => (Gal)4 (Glc)1 (GlcNAc)3 (LFuc)1 (Cer)1. GDP-L-fucose + nLc8Cer <=> GDP + G00084 (R06039, EC 2.4.1.152, 2.4.1.65, 2.4.1.-). Catalysed by galactoside 3(4)-fucosyltransferase 3: FUT6; 4-galactosyl-N-acetylglucosaminide 3-alpha-L-fucosyltransferase: FUT9; galactoside alpha-1,3-fucosyltransferase 4: FUT4.
* (Gal)4 (Glc)1 (GlcNAc)3 (LFuc)1 (Cer)1 => (Gal)4 (Glc)1 (GlcNAc)3 (LFuc)2 (Cer)1. GDP-L-fucose + G00084 <=> GDP + G00085 (R06222, EC 2.4.1.152, 2.4.1.65, 2.4.1.-). Catalysed by galactoside 3(4)-fucosyltransferase 3: FUT6; 4-galactosyl-N-acetylglucosaminide 3-alpha-L-fucosyltransferase: FUT9; galactoside alpha-1,3-fucosyltransferase 4: FUT4.
* (Gal)4 (Glc)1 (GlcNAc)3 (LFuc)2 (Cer)1 => (Gal)4 (Glc)1 (GlcNAc)3 (LFuc)3 (Cer)1. GDP-L-fucose + G00085 <=> GDP + G00086 (R06224, EC 2.4.1.152, 2.4.1.65, 2.4.1.-). Catalysed by galactoside 3(4)-fucosyltransferase 3: FUT6; 4-galactosyl-N-acetylglucosaminide 3-alpha-L-fucosyltransferase: FUT9; galactoside alpha-1,3-fucosyltransferase 4: FUT4.

[Modules complete in this genome]
* Glycosphingolipid biosynthesis, lacto-series, LacCer => Lc4Cer (M00070)
* Glycosphingolipid biosynthesis, neolacto-series, LacCer => nLc4Cer (M00071)
